Organism: Geosporobacter ferrireducens. Proteins placed by automatic annotation (unreviewed entries).

Member: 3-hydroxyacyl-CoA dehydrogenase (EC 1.1.1.35). Genes: Gferi_09595 (A0A1D8GFW8)
  a (3S)-3-hydroxyacyl-CoA + NAD(+) = a 3-oxoacyl-CoA + NADH + H(+) [RHEA:22432]
Other members. Genes: Gferi_16690 (A0A1D8GJH7)

Pathway: butanoate metabolism (lipid metabolism) in Geosporobacter ferrireducens.
